DNA replication in Streptomyces capillispiralis

Class: Genetic information processing. Proteins placed by automatic annotation (unreviewed entries).

Member: ribonucleoside-diphosphate reductase (EC 1.17.4.1). Genes: FHX78_112265 (A0A561TDZ8), FHX78_112264 (A0A561TE01)
  a 2'-deoxyribonucleoside 5'-diphosphate + [thioredoxin]-disulfide + H2O = a ribonucleoside 5'-diphosphate + [thioredoxin]-dithiol [RHEA:23252]
